DUMP biosynthesis in Streptomyces scabiei 87.22

Class: Pyrimidine metabolism. Proteins placed by automatic annotation (unreviewed entries).

Sub-pathway: dUMP from dCTP
Step 1 of 1: dCTP deaminase (dUMP-forming) (EC 3.5.4.30). Genes: dcd (SCAB_42681, C9Z5I3)
  dCTP + 2 H2O = dUMP + NH4(+) + diphosphate [RHEA:19205]

Sub-pathway: dUMP from dCTP (dUTP route)
Step 2 of 2: dUTP diphosphatase (EC 3.6.1.23). Genes: dut (SCAB_24021, C9Z0G4)
  dUTP + H2O = dUMP + diphosphate + H(+) [RHEA:10248]
